Sphingolipid metabolism - Colossoma macropomum (tambaqui)
KEGG pathway cmao00600
Organism: Colossoma macropomum (tambaqui) (Eukaryotes > Animals > Fishes > Characiformes)
Genes are placed on KEGG's reference pathway by orthology. The organism may not use every step.
Class: Metabolism > Lipid metabolism

## Sphingosine biosynthesis (module M00099, complete in this genome)
Step 1: Palmitoyl-CoA => 3-Dehydrosphinganine. Palmitoyl-CoA + L-Serine <=> 3-Dehydrosphinganine + CoA + CO2 (R01281, EC 2.3.1.50). Catalysed by serine palmitoyltransferase: 118800333, sptlc2a (118824172), sptlc1 (118824918).
Step 2: 3-Dehydrosphinganine => Sphinganine. Sphinganine + NADP+ <=> 3-Dehydrosphinganine + NADPH + H+ (R02978, EC 1.1.1.102). Catalysed by 3-dehydrosphinganine reductase: kdsr (118826495).
Step 3: Sphinganine => Dihydroceramide. Acyl-CoA + Sphinganine <=> CoA + Dihydroceramide (R06517, EC 2.3.1.291, 2.3.1.297, 2.3.1.298, 2.3.1.299). Catalysed by sphingoid base N-stearoyltransferase: cers1 (118818703); sphingoid base N-palmitoyltransferase: cers5 (118799283), cers6 (118806149); very-long-chain ceramide synthase: cers4b (118797418), cers2a (118805969), cers4a (118819493), cers2b (118820260); very-long-chain ceramide synthase / ultra-long-chain ceramide synthase: cers3b (118818105), cers3a (118818889).
Step 4: Dihydroceramide => N-Acylsphingosine. Dihydroceramide + 2 Ferrocytochrome b5 + Oxygen + 2 H+ <=> N-Acylsphingosine + 2 Ferricytochrome b5 + 2 H2O (R06519, EC 1.14.19.17). Catalysed by sphingolipid 4-desaturase/C4-monooxygenase: degs1 (118816771), degs2 (118823154).
Step 5: N-Acylsphingosine => Sphingosine. N-Acylsphingosine + H2O <=> Fatty acid + Sphingosine (R01494, EC 3.5.1.23). Catalysed by alkaline ceramidase: 118804216, acer1 (118813917), acer2 (118826604); acid ceramidase: asah1a (118806945), asah1b (118816948); neutral ceramidase: asah2 (118809165), 118809166.

## Lactosylceramide biosynthesis (module M00066, complete in this genome)
Step 1: N-Acylsphingosine => Glucosylceramide. UDP-glucose + N-Acylsphingosine <=> UDP + Glucosylceramide (R01497, EC 2.4.1.80). Catalysed by ceramide glucosyltransferase: ugcg (118824882).
Step 2: Glucosylceramide => Lactosylceramide. Glucosylceramide + UDP-alpha-D-galactose <=> Lactosylceramide + UDP (R03354, EC 2.4.1.274). Catalysed by beta-1,4-galactosyltransferase 6: b4galt6 (118815481); beta-1,4-galactosyltransferase 5: b4galt5 (118822070).

## Sphingosine degradation (module M00100, complete in this genome)
Step 1: Sphingosine => Sphingosine 1-phosphate. Sphingosine + ATP <=> Sphingosine 1-phosphate + ADP (R01926, EC 2.7.1.91). Catalysed by sphingosine kinase: 118804864, 118807948, sphk2 (118820314).
Step 2: Sphingosine 1-phosphate => Ethanolamine phosphate. Sphingosine 1-phosphate <=> Ethanolamine phosphate + Hexadecenal (R06516, EC 4.1.2.27). Catalysed by sphinganine-1-phosphate aldolase: sgpl1 (118810500).

## Sulfoglycolipids biosynthesis, ceramide/1-alkyl-2-acylglycerol => sulfatide/seminolipid (module M00067, complete in this genome)
Step 1: N-Acylsphingosine => Galactosylceramide. UDP-alpha-D-galactose + N-Acylsphingosine <=> UDP + Galactosylceramide (R01500, EC 2.4.1.47). Catalysed by ceramide galactosyltransferase: ugt8 (118816521).
Step 2: Galactosylceramide => Sulfatide. 3'-Phosphoadenylyl sulfate + Galactosylceramide <=> Adenosine 3',5'-bisphosphate + Sulfatide (R04017, EC 2.8.2.11). Catalysed by galactosylceramide sulfotransferase: 118805018, gal3st1b (118824731), gal3st1a (118827194).
Step 3: New starting compound: 1-Alkyl-2-acylglycerol => Galactosyl-1-alkyl-2-acylglycerol. 1-Alkyl-2-acylglycerol + UDP-alpha-D-galactose <=> Galactosyl-1-alkyl-2-acylglycerol + UDP (R10804, EC 2.4.1.47). Catalysed by ceramide galactosyltransferase: ugt8.
Step 4: Galactosyl-1-alkyl-2-acylglycerol => Seminolipid. 3'-Phosphoadenylyl sulfate + Galactosyl-1-alkyl-2-acylglycerol <=> Adenosine 3',5'-bisphosphate + Seminolipid (R10805, EC 2.8.2.11). Catalysed by galactosylceramide sulfotransferase: 118805018, gal3st1b, gal3st1a.

## Further reactions
Dihydroceramide => Sphinganine. Dihydroceramide + H2O <=> Fatty acid + Sphinganine (R06518, EC 3.5.1.23). Catalysed by dihydroceramidase: acer3 (118825126); acid ceramidase: asah1a, asah1b; neutral ceramidase: asah2, 118809166.
Sphinganine => Sphinganine 1-phosphate. ATP + Sphinganine <=> ADP + Sphinganine 1-phosphate (R02976, EC 2.7.1.91). Catalysed by sphingosine kinase: 118804864, 118807948, sphk2.
Sphinganine 1-phosphate => Ethanolamine phosphate. Sphinganine 1-phosphate <=> Ethanolamine phosphate + Hexadecanal (R02464, EC 4.1.2.27). Catalysed by sphinganine-1-phosphate aldolase: sgpl1.
Sphinganine 1-phosphate => Sphinganine. Sphinganine 1-phosphate + H2O <=> Sphinganine + Orthophosphate (R06520, EC 3.1.3.4). Catalysed by phospholipid phosphatase: plpp2a (118797233), ppap2d (118806079), plpp1b (118813443), plpp3 (118815458), plpp2b (118818929), plpp1a (118824723), 118825985; sphingosine-1-phosphate phosphatase 1: sgpp1 (118810966), si:ch211-212g7.6 (118815525); sphingosine-1-phosphate phosphotase 2: sgpp2 (118797997).
Phytoceramide => Phytosphingosine. Phytoceramide + H2O <=> Fatty acid + Phytosphingosine (R06528, EC 3.5.1.23). Catalysed by acid ceramidase: asah1a, asah1b; neutral ceramidase: asah2, 118809166.
N-Acylsphingosine => Ceramide 1-phosphate. ATP + N-Acylsphingosine <=> ADP + Ceramide 1-phosphate (R01495, EC 2.7.1.138). Catalysed by ceramide kinase: cerk (118812384), zgc:158263 (118822516).
Ceramide 1-phosphate => N-Acylsphingosine. Ceramide 1-phosphate + H2O <=> N-Acylsphingosine + Orthophosphate (R06522, EC 3.1.3.4). Catalysed by phospholipid phosphatase: plpp2a, ppap2d, plpp1b, plpp3, plpp2b, plpp1a, 118825985; sphingosine-1-phosphate phosphatase 1: sgpp1, si:ch211-212g7.6; sphingosine-1-phosphate phosphotase 2: sgpp2.
Galactosylceramide => N-Acylsphingosine. Galactosylceramide + H2O <=> D-Galactose + N-Acylsphingosine (R03617, EC 3.2.1.46). Catalysed by galactosylceramidase: galca (118815785), galcb (118823457).
Sphingomyelin => N-Acylsphingosine. Sphingomyelin + H2O <=> N-Acylsphingosine + Choline phosphate (R02541, EC 3.1.4.12). Catalysed by sphingomyelin phosphodiesterase: smpd1 (118824290); sphingomyelin phosphodiesterase 2: smpd2b (118808527); sphingomyelin phosphodiesterase 3: smpd5 (118799011), smpd3 (118806583); sphingomyelin phosphodiesterase 4: smpd4 (118820247); ectonucleotide pyrophosphatase/phosphodiesterase family member 7: 118805337, 118809331, zgc:153896 (118815718).
N-Acylsphingosine <=> Sphingomyelin. N-Acylsphingosine + Phosphatidylcholine <=> Sphingomyelin + 1,2-Diacyl-sn-glycerol (R08969, EC 2.7.8.27). Catalysed by sphingomyelin synthase / ceramide phosphoethanolamine synthase / phosphatidylethanolamine phospholipase C: sgms1 (118809164), sgms2a (118810860), zgc:91976 (118823171).
N-Acylsphingosine => Ceramide phosphoethanolamine. Phosphatidylethanolamine + N-Acylsphingosine <=> Ceramide phosphoethanolamine + 1,2-Diacyl-sn-glycerol (R13541, EC 2.7.8.48). Catalysed by sphingomyelin synthase / ceramide phosphoethanolamine synthase / phosphatidylethanolamine phospholipase C: sgms1, sgms2a, zgc:91976; ceramide phosphoethanolamine synthase / phosphatidylethanolamine phospholipase C: 118808999, samd8a (118823973).
Sulfatide => Galactosylceramide. Sulfatide + H2O <=> Galactosylceramide + Sulfate (R04856, EC 3.1.6.8). Catalysed by arylsulfatase A: arsa (118818303).
Digalactosylceramide => Digalactosylceramide sulfate. 3'-Phosphoadenylyl sulfate + Digalactosylceramide <=> Adenosine 3',5'-bisphosphate + Digalactosylceramide sulfate (R05105, EC 2.8.2.11). Catalysed by galactosylceramide sulfotransferase: 118805018, gal3st1b, gal3st1a.
Sphingosine => N-Acylsphingosine. Acyl-CoA + Sphingosine <=> CoA + N-Acylsphingosine (R01496, EC 2.3.1.291, 2.3.1.297, 2.3.1.298, 2.3.1.299). Catalysed by sphingoid base N-stearoyltransferase: cers1; sphingoid base N-palmitoyltransferase: cers5, cers6; very-long-chain ceramide synthase: cers4b, cers2a, cers4a, cers2b; very-long-chain ceramide synthase / ultra-long-chain ceramide synthase: cers3b, cers3a.
Sphingosine => Psychosine. UDP-alpha-D-galactose + Sphingosine <=> UDP + Psychosine (R01928, EC 2.4.1.47). Catalysed by ceramide galactosyltransferase: ugt8.
Psychosine => Sphingosine. Psychosine + H2O <=> D-Galactose + Sphingosine (R13179, EC 3.2.1.46). Catalysed by galactosylceramidase: galca, galcb.
Glucosylceramide => N-Acylsphingosine. Glucosylceramide + H2O <=> D-Glucose + N-Acylsphingosine (R01498, EC 3.2.1.45). Catalysed by glucosylceramidase: gba1 (118825446); non-lysosomal glucosylceramidase: gba2 (118825530).
Lactosylceramide => Glucosylceramide. Lactosylceramide + H2O <=> Glucosylceramide + D-Galactose (R03355, EC 3.2.1.23). Catalysed by beta-galactosidase: glb1 (118804208).
Lactosylceramide => Lactosylceramide sulfate. 3'-Phosphoadenylyl sulfate + Lactosylceramide <=> Adenosine 3',5'-bisphosphate + Lactosylceramide sulfate (R12960, EC 2.8.2.11). Catalysed by galactosylceramide sulfotransferase: 118805018, gal3st1b, gal3st1a.
Lactosylceramide sulfate => Lactosylceramide. Lactosylceramide sulfate + H2O <=> Lactosylceramide + Sulfate (R12961, EC 3.1.6.8). Catalysed by arylsulfatase A: arsa.
Lactosylceramide sulfate => Gangliotriaosylceramide-II3 sulfate. UDP-N-acetyl-D-galactosamine + Lactosylceramide sulfate <=> UDP + Gangliotriaosylceramide-II3 sulfate (R12962, EC 2.4.1.92). Catalysed by (N-Acetylneuraminyl)-galactosylglucosylceramide N-acetylgalactosaminyltransferase: b4galnt1b (118808252), b4galnt1a (118822707).
Gangliotriaosylceramide-II3 sulfate => Lactosylceramide sulfate. Gangliotriaosylceramide-II3 sulfate + H2O <=> Lactosylceramide sulfate + N-Acetyl-D-galactosamine (R12963, EC 3.2.1.52). Catalysed by hexosaminidase: hexa (118811653), hexb (118814367).
Sphingosine 1-phosphate => Sphingosine. Sphingosine 1-phosphate + H2O <=> Sphingosine + Orthophosphate (R06521, EC 3.1.3.4). Catalysed by phospholipid phosphatase: plpp2a, ppap2d, plpp1b, plpp3, plpp2b, plpp1a, 118825985; sphingosine-1-phosphate phosphatase 1: sgpp1, si:ch211-212g7.6; sphingosine-1-phosphate phosphotase 2: sgpp2.
GM4 => Galactosylceramide. Galactosylceramide + N-Acetylneuraminate <=> GM4 + H2O (R04018, EC 3.2.1.18). Catalysed by sialidase-1: 118805398, 118805399; sialidase-2/3/4: neu4 (118797161), neu3.1 (118820205), 118820345.
Globoside => alpha-D-Galactosyl-(1->4)-beta-D-galactosyl-(1->4)-beta-D-glucosyl-(1<->1)-ceramide. alpha-D-Galactosyl-(1->4)-beta-D-galactosyl-(1->4)-beta-D-glucosyl-(1<->1)-ceramide + N-Acetyl-D-galactosamine <=> Globoside + H2O (R04184, EC 3.2.1.52). Catalysed by hexosaminidase: hexa, hexb.
D-Galactosyl-N-acetyl-D-galactosaminyl-(N-acetylneuraminyl)-D-galactosyl-D-glucosylceramide => N-Acetyl-D-galactosaminyl-(N-acetylneuraminyl)-D-galactosyl-D-glucosylceramide. D-Galactosyl-N-acetyl-D-galactosaminyl-(N-acetylneuraminyl)-D-galactosyl-D-glucosylceramide + H2O <=> N-Acetyl-D-galactosaminyl-(N-acetylneuraminyl)-D-galactosyl-D-glucosylceramide + D-Galactose (R04633, EC 3.2.1.23). Catalysed by beta-galactosidase: glb1.
N-Acetyl-D-galactosaminyl-(N-acetylneuraminyl)-D-galactosyl-D-glucosylceramide => GM3. N-Acetyl-D-galactosaminyl-(N-acetylneuraminyl)-D-galactosyl-D-glucosylceramide + H2O <=> GM3 + N-Acetyl-D-galactosamine (R04586, EC 3.2.1.52). Catalysed by hexosaminidase: hexa, hexb.
GM3 => Lactosylceramide. Lactosylceramide + N-Acetylneuraminate <=> GM3 + H2O (R03491, EC 3.2.1.18). Catalysed by sialidase-1: 118805398, 118805399; sialidase-2/3/4: neu4, neu3.1, 118820345.
GA1 => GA2. GA1 + H2O <=> GA2 + D-Galactose (R05112, EC 3.2.1.23). Catalysed by beta-galactosidase: glb1.
GA2 => Lactosylceramide. GA2 + H2O <=> Lactosylceramide + N-Acetyl-D-galactosamine (R03492, EC 3.2.1.52). Catalysed by hexosaminidase: hexa, hexb.
D-Glucosylsphingosine => Sphingosine. D-Glucosylsphingosine + H2O <=> D-Glucose + Sphingosine (R13178, EC 3.2.1.45). Catalysed by glucosylceramidase: gba1; non-lysosomal glucosylceramidase: gba2.

## Other genes on the map
psap (118810167): saposin [K12382]
118806868: ganglioside GM2 activator [K12383]

## Modules complete in this genome
Lactosylceramide biosynthesis (M00066)
Sphingosine biosynthesis (M00099)
Sphingosine degradation (M00100)
Sulfoglycolipids biosynthesis, ceramide/1-alkyl-2-acylglycerol => sulfatide/seminolipid (M00067)
Ceramide biosynthesis (M00094)
